Organism: Coffea canephora
Source: MapMan bin assignment (PLAZA 5.0)

Genes assigned to this bin (3):
- Cc02_g24180
- Cc07_g05900
- Cc11_g10550

MapMan bin: Protein homeostasis > proteolysis > metallopeptidase activities > aminopeptidase activities > M24-class methionyl aminopeptidase (MAP1)
Identifier: 19.4.5.6.1
Parent bin: Protein homeostasis > proteolysis > metallopeptidase activities > aminopeptidase activities
